Organism: Weissella cibaria. Proteins placed by automatic annotation (unreviewed entries).

Sub-pathway: S-adenosyl-L-methionine from L-methionine
Step 1 of 1: methionine adenosyltransferase (EC 2.5.1.6). Genes: metK (QX99_00610, A0A0D1JR19)
  L-methionine + ATP + H2O = S-adenosyl-L-methionine + phosphate + diphosphate [RHEA:21080]

Pathway: S-adenosyl-L-methionine biosynthesis (amino-acid biosynthesis) in Weissella cibaria.
